Pathway: C5-Branched dibasic acid metabolism - Vigna angularis (adzuki bean)
KEGG pathway var00660
Organism: Vigna angularis (adzuki bean) (Eukaryotes > Plants > Eudicots > Pea family)
Derived from the reference map by orthology, which does not show that the pathway is active here.
Class: Metabolism > Carbohydrate metabolism

[Isoleucine biosynthesis, pyruvate => 2-oxobutanoate (module M00535, partly present)]
1. Pyruvate => (R)-2-Methylmalate. Reaction R07399. No gene is listed for this step.
2. (R)-2-Methylmalate <=> 2-Methylmaleate. (R)-2-Methylmalate <=> 2-Methylmaleate + H2O (R03896, EC 4.2.1.35). Catalysed by 3-isopropylmalate/(R)-2-methylmalate dehydratase large subunit: 108326667, 108340925; 3-isopropylmalate/(R)-2-methylmalate dehydratase small subunit: 108320688.
3. 2-Methylmaleate <=> D-erythro-3-Methylmalate. 2-Methylmaleate + H2O <=> D-erythro-3-Methylmalate (R03898, EC 4.2.1.35). Catalysed by 3-isopropylmalate/(R)-2-methylmalate dehydratase large subunit: 108326667, 108340925; 3-isopropylmalate/(R)-2-methylmalate dehydratase small subunit: 108320688.
4. D-erythro-3-Methylmalate <=> 2-Oxobutanoate. 2-Oxobutanoate + CO2 + NADH + H+ <=> D-erythro-3-Methylmalate + NAD+ (R00994, EC 1.1.1.85). Catalysed by 3-isopropylmalate dehydrogenase: 108333224.

[Further reactions]
Pyruvate => (S)-2-Acetolactate. (S)-2-Acetolactate + CO2 <=> 2 Pyruvate (R00226, EC 2.2.1.6). Catalysed by acetolactate synthase I/II/III large subunit: 108329887, 108343355; acetolactate synthase I/III small subunit: 108323491.
